Cell cycle organisation > organelle division > plastid division > ARC5-recruitment factor (PDV)
Elaeis guineensis, MapMan bin assignment (PLAZA 5.0)

Identifier: 13.6.1.4
Parent bin: Cell cycle organisation > organelle division > plastid division

Genes assigned to this bin (5):
p5.00_sc00001_p0337, p5.00_sc00026_p0082, p5.00_sc00030_p0041, p5.00_sc00050_p0071, p5.00_sc00126_p0066
